EMBL GEMs Peptoclostridium litorale DSM 5388 W6: 4 hydroxyphenylacetate catabolism
Organism: Peptoclostridium litorale DSM 5388 W6
4 reactions and 1 gene.
The model file names no subsystems; reactions are grouped by the subsystem or pathway that their identifiers have in BiGG, VMH, KEGG or MetaCyc, so a group may be only a fragment of its pathway.

1. 3 4 dihydroxyphenylacetate 2 3 dioxygenase (DHPDO), EC 1.13.11.15
   O2 + 3-4-Dihydroxyphenylacetate => H+ + 2-Hydroxy-5-carboxymethylmuconate-Semialdehyde  (cytosol)

2. 4 carboxy 2 hydroxymuconate 6 semialdehyde dehydrogenase (CMCMSAD), EC 1.2.1.60
   H2O + NAD+ + 2-Hydroxy-5-carboxymethylmuconate-Semialdehyde => 2 H+ + NADH + 5-Carboxymethyl-2-hydroxymuconate  (cytosol)

3. 5 carboxymethyl 2 hydroxymuconate delta isomerase (CMHMI), EC 5.3.3.10
   5-Carboxymethyl-2-hydroxymuconate => 5-Carboxy-2-oxohept-3-enedioate  (cytosol)

4. 5 carboxy 2 oxohept 3 enedioate decarboxylation (OPTCCL)
   H+ + 5-Carboxy-2-oxohept-3-enedioate => CO2 + 2-Hydroxyhepta-2-4-dienedioate  (cytosol)
   Genes: WP_038266799.1